# Peroxisome - Mycolicibacterium grossiae
KEGG pathway mgro04146
Organism: Mycolicibacterium grossiae (Prokaryotes > Bacteria > Actinomycetota > Mycolicibacterium)
The steps and any description are KEGG's general ones. This genome's genes are matched to them by orthology.
Only part of this genome's gene assignments is listed here.
Class: Cellular Processes > Transport and catabolism

## Genes
  FZ046_12145: NADP-dependent isocitrate dehydrogenase [K00031; EC 1.1.1.42]
  FZ046_22955: acyl-CoA oxidase [K00232; EC 1.3.3.6]
  FZ046_22670: FAD-binding oxidoreductase [K00803; EC 2.5.1.26]
  FZ046_14550: hydroxymethylglutaryl-CoA lyase [K01640; EC 4.1.3.4]
  FZ046_26220: CoA transferase [K01796; EC 5.1.99.4]
  FZ046_22205: long-chain fatty acid--CoA ligase [K01897; EC 6.2.1.3]
  FZ046_24765: acyl--CoA ligase [K01897; EC 6.2.1.3]
  nudC (FZ046_13575): NAD(+) diphosphatase [K03426; EC 3.6.1.22]
  FZ046_03820: catalase [K03781; EC 1.11.1.6]
  FZ046_12825: catalase family peroxidase [K03781; EC 1.11.1.6]
  FZ046_21005: catalase [K03781; EC 1.11.1.6]
  FZ046_02300: superoxide dismutase [K04564; EC 1.15.1.1]
  FZ046_09310: superoxide dismutase [K04565; EC 1.15.1.1]
  FZ046_11975: superoxide dismutase family protein [K04565; EC 1.15.1.1]
